Gluconeogenesis in Liberibacter crescens BT-1

Class: Carbohydrate biosynthesis. Proteins placed by automatic annotation (unreviewed entries).

Member: glucose-6-phosphate isomerase (EC 5.3.1.9). Genes: pgi (B488_12780, L0EWN4)
  alpha-D-glucose 6-phosphate = beta-D-fructose 6-phosphate [RHEA:11816]
Member: triose-phosphate isomerase (EC 5.3.1.1). Genes: tpiA (B488_04610, L0EUW7)
  D-glyceraldehyde 3-phosphate = dihydroxyacetone phosphate [RHEA:18585]
Member: phosphoenolpyruvate carboxykinase (ATP) (EC 4.1.1.49). Genes: pckA (B488_13550, L0EWK6)
  oxaloacetate + ATP = phosphoenolpyruvate + ADP + CO2 [RHEA:18617]
